CDP-diacylglycerol biosynthesis in Blastocystis hominis

Class: Phospholipid metabolism. Proteins placed by automatic annotation (unreviewed entries).

Sub-pathway: CDP-diacylglycerol from sn-glycerol 3-phosphate
Step 3 of 3: phosphatidate cytidylyltransferase (EC 2.7.7.41). Genes: GSBLH_T00003192001 (D8M5F9)
  a 1,2-diacyl-sn-glycero-3-phosphate + CTP + H(+) = a CDP-1,2-diacyl-sn-glycerol + diphosphate [RHEA:16229]

Not placed at a step:
Other members. Genes: GSBLH_T00002871001 (D8M4A9)
